# alpha-Linolenic acid metabolism - Massilia varians
KEGG pathway mvar00592
Organism: Massilia varians (Prokaryotes > Bacteria > Betaproteobacteria > Massilia)
The steps and any description are KEGG's general ones. This genome's genes are matched to them by orthology.
Class: Metabolism > Lipid metabolism

[Reactions]
3-Oxo-OPC8-CoA => OPC6-CoA. OPC6-CoA + Acetyl-CoA <=> CoA + 3-Oxo-OPC8-CoA (R07891, EC 2.3.1.16). Catalysed by acetyl-CoA acyltransferase: MasN3_07950.
3-Oxo-OPC6-CoA => OPC4-CoA. OPC4-CoA + Acetyl-CoA <=> CoA + 3-Oxo-OPC6-CoA (R07895, EC 2.3.1.16). Catalysed by acetyl-CoA acyltransferase: MasN3_07950.
3-Oxo-OPC4-CoA => (+)-7-Isojasmonic acid CoA. (+)-7-Isojasmonic acid CoA + Acetyl-CoA <=> CoA + 3-Oxo-OPC4-CoA (R07899, EC 2.3.1.16). Catalysed by acetyl-CoA acyltransferase: MasN3_07950.
